# Amino acid metabolism > biosynthesis > shikimate family > shikimate pathway > chorismate synthase

Organism: Zoysia japonica ssp. nagirizaki
Source: MapMan bin assignment (PLAZA 5.0)

Genes assigned to this bin (1):
- Zjn_sc00002.1.g07750.1.sm.mkhc

Identifier: 4.1.5.1.6
Parent bin: Amino acid metabolism > biosynthesis > shikimate family > shikimate pathway
